Thiamine diphosphate biosynthesis in Mucilaginibacter gracilis

Class: Cofactor biosynthesis. Proteins placed by automatic annotation (unreviewed entries).

Sub-pathway: thiamine phosphate from 4-amino-2-methyl-5-diphosphomethylpyrimidine and 4-methyl-5-(2-phosphoethyl)-thiazole
Step 1 of 1: thiamine phosphate synthase (EC 2.5.1.3). Genes: thiE (BDD43_0953, A0A495IVN5)
  2-[(2R,5Z)-2-carboxy-4-methylthiazol-5(2H)-ylidene]ethyl phosphate + 4-amino-2-methyl-5-(diphosphooxymethyl)pyrimidine + 2 H(+) = thiamine phosphate + CO2 + diphosphate [RHEA:47844]
  4-methyl-5-(2-phosphooxyethyl)-thiazole + 4-amino-2-methyl-5-(diphosphooxymethyl)pyrimidine + H(+) = thiamine phosphate + diphosphate [RHEA:22328]
  2-(2-carboxy-4-methylthiazol-5-yl)ethyl phosphate + 4-amino-2-methyl-5-(diphosphooxymethyl)pyrimidine + 2 H(+) = thiamine phosphate + CO2 + diphosphate [RHEA:47848]

Sub-pathway: thiamine diphosphate from thiamine phosphate
Step 1 of 1: thiamine-phosphate kinase (EC 2.7.4.16). Genes: thiL (BDD43_1325, A0A495IXS2)
  thiamine phosphate + ATP = thiamine diphosphate + ADP [RHEA:15913]
